RNA biosynthesis > transcriptional regulation > Homeobox  transcription factor superfamily > transcription factor (WOX)
Oryza sativa Kitaake, MapMan bin assignment (PLAZA 5.0)

Identifier: 15.5.3.6
Parent bin: RNA biosynthesis > transcriptional regulation > Homeobox  transcription factor superfamily

Genes assigned to this bin (13):
- OsKitaake01g272700
- OsKitaake01g378500
- OsKitaake01g394500
- OsKitaake01g403800
- OsKitaake03g163000
- OsKitaake04g287100
- OsKitaake04g297601
- OsKitaake05g014400
- OsKitaake05g264100
- OsKitaake07g171400
- OsKitaake07g277300
- OsKitaake08g081400
- OsKitaake12g001000
